Organism: Bartonella quintana Toulouse, genome GCF_000046685.1 (Alphaproteobacteria); 4 of 9 orthologous groups of one pathway present.

- PncB, Nicotinate phosphoribosyltransferase (COG1488; EC 6.3.4.21): BQ_RS00430 (WP_011178918.1, 434 aa)
- NadD, Nicotinate mononucleotide adenylyltransferase (COG1057; EC 2.7.7.18): BQ_RS00745 (WP_011178970.1, 197 aa)
- NadE, NAD+ synthase (COG0171; EC 6.3.1.5): BQ_RS03365 (WP_082249137.1, 553 aa)
- PncC, Nicotinamide mononucleotide deamidase (COG1546; EC 3.5.1.42): BQ_RS02520 (WP_011179282.1, 162 aa)
Not found in this genome: NadB (COG0029), NadA (COG0379), NadC (COG0157), NadR (COG1056), NadR3 (COG3172)

Pathway or system: NAD biosynthesis.
